One subsystem of AGORA2 Varibaculum cambriense DNF00696, a genome-scale metabolic model of Varibaculum cambriense DNF00696, version 2.01: 9 reactions.

- ATP + Cobinamide + H+ <-> Adenosyl cobinamide + triphosphate(5-) in the cytosol. Cobinamide adenyltransferase (EC 2.5.1.17), no gene assigned.
- Adenosyl cobinamide + ATP -> Adenosyl cobinamide phosphate + ADP + H+ in the cytosol. Adenosyl cobinamide kinase (EC 2.7.1.156), no gene assigned.
- Adenosyl cobinamide phosphate + GTP + H+ -> Adenosine-GDP-cobinamide + Diphosphate in the cytosol. Adenosyl cobinamide phosphate guanyltransferase (EC 2.7.1.156), no gene assigned.
- Adenosine-GDP-cobinamide + N1-(alpha-D-ribosyl)-5,6-dimethylbenzimidazole -> Adenosylcobalamin + GMP + H+ in the cytosol. Adenosylcobalamin 5-phosphate synthase (EC 3.1.3.73), no gene assigned.
- 2 S-Adenosyl-L-methionine + Coproporphyrinogen III -> 2 CO2 + 2 5-Deoxyadenosine + 2 L-methionine + Protoporphyrinogen IX in the cytosol. Oxygen Independent coproporphyrinogen-III oxidase (EC 1.3.99.22), no gene assigned.
- N1-(5-Phospho-alpha-D-ribosyl)-5,6-dimethylbenzimidazole + H2O -> phosphate + N1-(alpha-D-ribosyl)-5,6-dimethylbenzimidazole in the cytosol. alpha-ribazole 5-phosphate phosphatase (EC 3.1.3.-), no gene assigned.
- 2 S-Adenosyl-L-methionine + Uroporphyrinogen III -> 2 S-Adenosyl-L-homocysteine + dihydrosirohydrochlorin + H+ in the cytosol. uroporphyrinogen methyltransferase (EC 2.1.1.107), no gene assigned.
- dihydrosirohydrochlorin + NAD+ -> H+ + NADH + sirohydrochlorin in the cytosol. sirohydrochlorin dehydrogenase (NAD) (EC 1.3.1.76, 2.1.1.107), no gene assigned.
- Fe2+ + sirohydrochlorin -> 3 H+ + Siroheme in the cytosol. sirohydrochlorin ferrochelatase (EC 2.1.1.107, 1.3.1.76, 4.99.1.4), no gene assigned.

Subsystem: Vitamin B12 metabolism